One subsystem of EMBL GEMs Geosporobacter ferrireducens IRF9, a genome-scale metabolic model of Geosporobacter ferrireducens IRF9: 119 reactions and 109 genes.
The model file names no subsystems; reactions are grouped by the subsystem or pathway that their identifiers have in BiGG, VMH, KEGG or MetaCyc, so a group may be only a fragment of its pathway.

1. 4-amino-4-deoxychorismate synthase, EC 2.6.1.85
   Chorismate + L-Glutamine → 4-amino-4-deoxychorismate + L-Glutamate  (cytosol)
   Genes: WP_069980903.1 and WP_069980904.1

2. 4-aminobenzoate synthase, EC 4.1.3.38
   4-amino-4-deoxychorismate → 4-Aminobenzoate + H+ + Pyruvate  (cytosol)
   Genes: WP_069980905.1 or WP_083273794.1

3. Dihydropteroate synthase, EC 2.5.1.15
   4-Aminobenzoate + 6-hydroxymethyl-dihydropterin pyrophosphate → Dihydropteroate + Diphosphate  (cytosol)
   Genes: WP_069980907.1

4. Dihydrofolate synthase, EC 6.3.2.17
   ATP + Dihydropteroate + L-Glutamate → ADP + 7,8-Dihydrofolate + H+ + Phosphate  (cytosol)
   Genes: WP_069974414.1 or WP_069974790.1

5. Dihydrofolate reductase, EC 1.5.1.3
   7,8-Dihydrofolate + H+ + NADPH ⇌ NADP+ + 5,6,7,8-Tetrahydrofolate  (cytosol)

6. 1-deoxy-D-xylulose 5-phosphate synthase, EC 2.2.1.7
   Glyceraldehyde 3-phosphate + H+ + Pyruvate → CO2 + 1-deoxy-D-xylulose 5-phosphate  (cytosol)
   Genes: WP_069973700.1

7. 1-deoxy-D-xylulose reductoisomerase, EC 1.1.1.267
   1-deoxy-D-xylulose 5-phosphate + H+ + NADPH → 2-C-methyl-D-erythritol 4-phosphate + NADP+  (cytosol)
   Genes: WP_069973796.1

8. 2-C-methyl-D-erythritol 4-phosphate cytidylyltransferase, EC 2.7.7.60
   2-C-methyl-D-erythritol 4-phosphate + CTP + H+ → 4-(cytidine 5'-diphospho)-2-C-methyl-D-erythritol + Diphosphate  (cytosol)
   Genes: WP_069978628.1

9. 4-(cytidine 5'-diphospho)-2-C-methyl-D-erythritol kinase, EC 2.7.1.148
   4-(cytidine 5'-diphospho)-2-C-methyl-D-erythritol + ATP → 2-phospho-4-(cytidine 5'-diphospho)-2-C-methyl-D-erythritol + ADP + H+  (cytosol)
   Genes: WP_069976639.1

10. 2-C-methyl-D-erythritol 2,4-cyclodiphosphate synthase, EC 4.6.1.12
   2-phospho-4-(cytidine 5'-diphospho)-2-C-methyl-D-erythritol → 2-C-methyl-D-erythritol 2,4-cyclodiphosphate + CMP  (cytosol)
   Genes: WP_069981491.1

11. 2C-methyl-D-erythritol 2,4 cyclodiphosphate dehydratase
   2-C-methyl-D-erythritol 2,4-cyclodiphosphate + NADH → 1-hydroxy-2-methyl-2-(E)-butenyl 4-diphosphate + H2O + NAD+  (cytosol)
   Genes: WP_069973794.1 or WP_069981470.1

12. 1-hydroxy-2-methyl-2-(E)-butenyl 4-diphosphate reductase (dmpp), EC 1.17.1.2
   H+ + 1-hydroxy-2-methyl-2-(E)-butenyl 4-diphosphate + NADH → Dimethylallyl diphosphate + H2O + NAD+  (cytosol)
   Genes: WP_069973657.1 or WP_069981639.1

13. Dimethylallyltranstransferase, EC 2.5.1.1
   Dimethylallyl diphosphate + Isopentenyl diphosphate → Geranyl diphosphate + Diphosphate  (cytosol)
   Genes: WP_069973703.1 or WP_083273543.1

14. Geranyltranstransferase, EC 2.5.1.10
   Geranyl diphosphate + Isopentenyl diphosphate → Farnesyl diphosphate + Diphosphate  (cytosol)
   Genes: WP_069973703.1 or WP_083273543.1

15. Octaprenyl pyrophosphate synthase, EC 2.5.1.90
   Farnesyl diphosphate + 5 Isopentenyl diphosphate → All-trans-Octaprenyl diphosphate + 5 Diphosphate  (cytosol)
   Genes: WP_083273543.1

16. 1,4-dihydroxy-2-naphthoate octaprenyltransferase
   1,4-Dihydroxy-2-naphthoate + All-trans-Octaprenyl diphosphate → 2-Demethylmenaquinone 8 + CO2 + H+ + Diphosphate  (cytosol)
   Genes: WP_069977926.1

17. S-adenosylmethione:2-demethylmenaquinone methyltransferase
   2-Demethylmenaquinone 8 + S-Adenosyl-L-methionine → S-Adenosyl-L-homocysteine + H+ + Menaquinone 8  (cytosol)
   Genes: WP_069979781.1 or WP_083273573.1

18. 1,4-dihydroxy-2-naphthoate octaprenyltransferase, EC 2.5.1.74
   1,4-Dihydroxy-2-naphthoate + H+ + All-trans-Octaprenyl diphosphate → 2-Demethylmenaquinol 8 + CO2 + Diphosphate  (cytosol)
   Genes: WP_069975513.1 and WP_069975514.1

19. S-adenosylmethione:2-demthylmenaquinole methyltransferase (menaquinone 8), EC 2.1.1.163
   2-Demethylmenaquinol 8 + S-Adenosyl-L-methionine → S-Adenosyl-L-homocysteine + H+ + Menaquinol 8  (cytosol)
   Genes: WP_069979333.1 or WP_069979651.1 or WP_069979781.1 or WP_069980473.1

20. Undecaprenyl diphosphate synthase, EC 2.5.1, 2.5.1.31, 2.5.1.
   Farnesyl diphosphate + 8 Isopentenyl diphosphate → 8 Diphosphate + Undecaprenyl diphosphate  (cytosol)
   Genes: WP_069973798.1

21. 1-hydroxy-2-methyl-2-(E)-butenyl 4-diphosphate reductase (ipdp), EC 1.17.1.2
   H+ + 1-hydroxy-2-methyl-2-(E)-butenyl 4-diphosphate + NADH → H2O + Isopentenyl diphosphate + NAD+  (cytosol)
   Genes: WP_069973657.1 or WP_069981639.1

22. Pyridoxine 5'-phosphate synthase
   1-deoxy-D-xylulose 5-phosphate + NAD+ + O-Phospho-4-hydroxy-L-threonine → CO2 + H+ + 2 H2O + NADH + Pyridoxine 5'-phosphate + Phosphate  (cytosol)
   Genes: WP_069975429.1

23. Pyridoxine 5'-phosphate oxidase, EC 1.4.3.5
   O2 + Pyridoxine 5'-phosphate → Hydrogen peroxide + Pyridoxal 5'-phosphate  (cytosol)
   Genes: WP_069979806.1

24. D-alanine transaminase
   D-Alanine + Pyridoxal 5'-phosphate → Pyridoxamine 5'-phosphate + Pyruvate  (cytosol)
   Genes: WP_069976015.1

25. Pyridoxamine 5'-phosphate oxidase, EC 1.4.3.5
   H2O + O2 + Pyridoxamine 5'-phosphate → Hydrogen peroxide + Ammonium + Pyridoxal 5'-phosphate  (cytosol)
   Genes: WP_069979806.1

26. Alanine transaminase
   L-Alanine + Pyridoxal 5'-phosphate → Pyridoxamine 5'-phosphate + Pyruvate  (cytosol)
   Genes: WP_069976015.1

27. Pyridoxal 5-phosphate phosphatase, EC 3.1.3.74
   H2O + Pyridoxal 5'-phosphate → Phosphate + Pyridoxal  (cytosol)
   Genes: WP_069978644.1 or WP_083273752.1

28. Pyridoxal kinase, EC 2.7.1.35
   ATP + Pyridoxal → ADP + H+ + Pyridoxal 5'-phosphate  (cytosol)

29. Pyridoxine 5-phosphate phosphatase, EC 3.1.3.74
   H2O + Pyridoxine 5'-phosphate → Phosphate + Pyridoxine  (cytosol)
   Genes: WP_083273752.1

30. Thiazole phosphate synthesis
   ATP + L-Cysteine + 1-deoxy-D-xylulose 5-phosphate + L-Tyrosine → 4-Methyl-5-(2-phosphoethyl)-thiazole + L-Alanine + AMP + CO2 + H+ + H2O + Diphosphate + 4-Hydroxy-benzyl alcohol  (cytosol)
   Genes: WP_069979895.1 or (WP_069974245.1 and WP_069974478.1)

31. Thiamine-phosphate diphosphorylase, EC 2.5.1.3
   2-Methyl-4-amino-5-hydroxymethylpyrimidine diphosphate + 4-Methyl-5-(2-phosphoethyl)-thiazole + H+ → Diphosphate + Thiamin monophosphate  (cytosol)
   Genes: WP_069976041.1

32. Thiamine-phosphate kinase, EC 2.7.4.16
   ATP + Thiamin monophosphate → ADP + Thiamine diphosphate  (cytosol)
   Genes: WP_069975863.1

33. Thiamin pyrophosphatase, EC 3.6.1.15
   H2O + Thiamine diphosphate → H+ + Phosphate + Thiamin monophosphate  (cytosol)
   Genes: WP_069974555.1

34. Glutamyl-tRNA synthetase, EC 6.1.1.24
   ATP + L-Glutamate + TRNA (Glu) → AMP + L-Glutamyl-tRNA(Glu) + Diphosphate  (cytosol)
   Genes: WP_069978658.1

35. Glutamyl-tRNA reductase, EC 1.2.1.70
   L-Glutamyl-tRNA(Glu) + H+ + NADPH → L-Glutamate 1-semialdehyde + NADP+ + TRNA (Glu)  (cytosol)
   Genes: WP_069980699.1

36. Glutamate-1-semialdehyde aminotransferase, EC 5.4.3.8
   L-Glutamate 1-semialdehyde ⇌ 5-Amino-4-oxopentanoate  (cytosol)
   Genes: WP_069976064.1 or WP_069980706.1

37. Porphobilinogen synthase, EC 4.2.1.24
   2 5-Amino-4-oxopentanoate → H+ + 2 H2O + Porphobilinogen  (cytosol)
   Genes: WP_069980705.1

38. Hydroxymethylbilane synthase, EC 4.3.1.8
   H2O + 4 Porphobilinogen → Hydroxymethylbilane + 4 Ammonium  (cytosol)
   Genes: WP_069980703.1

39. Uroporphyrinogen-III synthase, EC 4.2.1.75
   Hydroxymethylbilane → H2O + Uroporphyrinogen III  (cytosol)
   Genes: WP_069980704.1

40. Uroporphyrinogen methyltransferase, EC 2.1.1.107
   2 S-Adenosyl-L-methionine + Uroporphyrinogen III → 2 S-Adenosyl-L-homocysteine + Dihydrosirohydrochlorin + H+  (cytosol)
   Genes: WP_069980702.1 or WP_069980704.1

41. Sirohydrochlorin dehydrogenase (NAD), EC 1.3.1.76
   Dihydrosirohydrochlorin + NAD+ → H+ + NADH + Sirohydrochlorin  (cytosol)
   Genes: WP_069980702.1

42. Sirohydrochlorin ferrochelatase, EC 4.99.1.4
   Fe2+ + Sirohydrochlorin → 3 H+ + Siroheme  (cytosol)
   Genes: WP_069980702.1

43. Uroporphyrinogen decarboxylase (uroporphyrinogen III), EC 4.1.1.37
   4 H+ + Uroporphyrinogen III → 4 CO2 + Coproporphyrinogen III  (cytosol)

44. Coproporphyrinogen oxidase (O2 required), EC 1.3.3.3
   Coproporphyrinogen III + 2 H+ + O2 → 2 CO2 + 2 H2O + Protoporphyrinogen IX  (cytosol)
   Genes: WP_069981138.1

45. Protoporphyrinogen oxidase (aerobic), EC 1.3.3.4
   1.5 O2 + Protoporphyrinogen IX → 3 H2O + Protoporphyrin  (cytosol)
   Genes: WP_069976437.1 or WP_069977812.1

46. Ferrochelatase, EC 4.99.1.1
   Fe2+ + Protoporphyrin → 2 H+ + Protoheme  (cytosol)

47. Protoporphyrinogen oxidase (anaerobic), EC 1.3.3.4
   3 Fumarate + Protoporphyrinogen IX → Protoporphyrin + 3 Succinate  (cytosol)
   Genes: WP_069977812.1

48. Oxygen Independent coproporphyrinogen-III oxidase, EC 1.3.99.22
   2 S-Adenosyl-L-methionine + Coproporphyrinogen III → 2 CO2 + 2 5'-Deoxyadenosine + 2 L-Methionine + Protoporphyrinogen IX  (cytosol)
   Genes: WP_069973943.1

49. 5'-deoxyadenosine nuclosidase
   5'-Deoxyadenosine + H2O → 5'-deoxyribose + Adenine  (cytosol)

50. O-Phospho-4-hydroxy-L-threonine:2-oxoglutarate aminotransferase, EC 2.6.1.52
   L-Glutamate + 2-Oxo-3-hydroxy-4-phosphobutanoate ⇌ 2-Oxoglutarate + O-Phospho-4-hydroxy-L-threonine  (cytosol)

51. 4-amino-2-methyl-5-phosphomethylpyrimidine synthetase
   5-amino-1-(5-phospho-D-ribosyl)imidazole + H2O + NAD+ → 4-Amino-2-methyl-5-phosphomethylpyrimidine + 2 Formate + 3 H+ + NADH  (cytosol)
   Genes: WP_069980865.1

52. Phosphomethylpyrimidine kinase, EC 2.7.4.7
   4-Amino-2-methyl-5-phosphomethylpyrimidine + ATP → 2-Methyl-4-amino-5-hydroxymethylpyrimidine diphosphate + ADP  (cytosol)
   Genes: WP_069976045.1

53. 2-Methyl-4-amino-5-hydroxymethylpyrimidine diphosphatase
   2-Methyl-4-amino-5-hydroxymethylpyrimidine diphosphate + H2O → 4-Amino-2-methyl-5-phosphomethylpyrimidine + H+ + Phosphate  (cytosol)
   Genes: WP_069974555.1

54. L-aspartate oxidase, EC 1.4.3.16
   L-Aspartate + O2 → H+ + Hydrogen peroxide + Iminoaspartate  (cytosol)

55. Quinolinate synthase, EC 2.5.1.72
   Dihydroxyacetone phosphate + Iminoaspartate → 2 H2O + Phosphate + Quinolinate  (cytosol)
   Genes: WP_069977127.1

56. Nicotinate-nucleotide diphosphorylase (carboxylating), EC 2.4.2.19
   2 H+ + 5-Phospho-alpha-D-ribose 1-diphosphate + Quinolinate → CO2 + Nicotinate D-ribonucleotide + Diphosphate  (cytosol)
   Genes: WP_069978929.1

57. Biotin synthase, EC 2.8.1.6
   Dethiobiotin + 2 Sulfur ⇌ Biotin + Hydrogen sulfide  (cytosol)
   Genes: WP_083273875.1

58. Biotin synthase, EC 2.8.1.6
   S-Adenosyl-L-methionine + Dethiobiotin + Sulfur → Biotin + 5'-Deoxyadenosine + H+ + L-Methionine  (cytosol)
   Genes: WP_069978260.1

59. Cyclic pyranopterin monophosphate synthase, EC 4.1.99.18
   GTP + H2O → Cyclic pyranopterin monophosphate + Diphosphate  (cytosol)
   Genes: (WP_069974734.1 and WP_069979923.1) or (WP_069979922.1 and WP_069979923.1)

60. Molybdopterin synthase
   Cyclic pyranopterin monophosphate + Cu2+ + 2 MoaD Protein with thiocarboxylate → 5 H+ + 2 MoaD Protein with carboxylate + Molybdopterin  (cytosol)
   Genes: WP_069979924.1 and WP_069981562.1

61. Molybdopterin synthase sulfurylase
   ATP + H+ + MoaD Protein with carboxylate → MoaD Protein with bound AMP + Diphosphate  (cytosol)
   Genes: WP_069979902.1

62. MoaD sulfuration (nadh, assumed)
   IscS with bound sulfur + MoaD Protein with bound AMP + NADH → AMP + IscS sulfur acceptor protein + MoaD Protein with thiocarboxylate + NAD+  (cytosol)
   Genes: WP_069981161.1 and WP_069981562.1

63. ISC Cysteine desulfuration
   L-Cysteine + IscS sulfur acceptor protein → L-Alanine + IscS with bound sulfur  (cytosol)
   Genes: WP_069981161.1

64. ISC [2Fe-2S] regeneration
   [2Fe-1S] desulfurated iron-sulfur cluster + IscS with bound sulfur + IscU scaffold protein → 4 H+ + IscS sulfur acceptor protein + IscU with bound [2Fe-2S] cluster  (cytosol)
   Genes: WP_069981161.1 and WP_083273790.1

65. ISC [2Fe-2S] Synthesis II
   FADH2 + 2 Fe2+ + 2 IscS with bound sulfur + IscU with bound [2Fe-2S] cluster → FAD + 6 H+ + 2 IscS sulfur acceptor protein + IscU with two bound [2Fe-2S] clusters  (cytosol)
   Genes: WP_069981161.1 and WP_083273790.1

66. ISC [4Fe-4S] Reduction
   FADH2 + 2 H+ + IscU with two bound [2Fe-2S] clusters → FAD + IscU with bound [4Fe-4S] cluster  (cytosol)
   Genes: WP_083273790.1 or (WP_069981161.1 and WP_083273790.1)

67. ISC [4Fe-4S] Transfer
   4 H+ + IscU with bound [4Fe-4S] cluster → [4Fe-4S] iron-sulfur cluster + IscU scaffold protein  (cytosol)
   Genes: WP_069981161.1 and WP_083273790.1

68. Iron-sulfur cluster damage (peroxide, spontaneous)
   2 [4Fe-4S] iron-sulfur cluster + 2 H+ + Hydrogen peroxide → 2 [3Fe-4S] damaged iron-sulfur cluster + 2 Fe3+ + 2 H2O  (cytosol)
   Genes: none (spontaneous)

69. Iron-sulfur cluster repair
   [3Fe-4S] damaged iron-sulfur cluster + Fe2+ → [4Fe-4S] iron-sulfur cluster  (cytosol)
   Genes: WP_083273824.1

70. Lipoate synthase
   [4Fe-4S] iron-sulfur cluster + 2 S-Adenosyl-L-methionine + H+ + NAD+ + Octanoate (protein bound) → [2Fe-2S] iron-sulfur cluster + 2 5'-Deoxyadenosine + 2 Fe2+ + Lipoate (protein bound) + 2 L-Methionine + NADH  (cytosol)
   Genes: WP_083273765.1

71. Biotin synthase
   [2Fe-2S] iron-sulfur cluster + S-Adenosyl-L-methionine + Dethiobiotin → [2Fe-1S] desulfurated iron-sulfur cluster + Biotin + 5'-Deoxyadenosine + H+ + L-Methionine  (cytosol)
   Genes: WP_069978260.1

72. ISC [2Fe-2S] Transfer
   4 H+ + IscU with bound [2Fe-2S] cluster → [2Fe-2S] iron-sulfur cluster + IscU scaffold protein  (cytosol)
   Genes: WP_069981161.1 and WP_083273790.1

73. Molybdopterin adenylyltransferase, EC 2.7.7.75
   ATP + H+ + Molybdopterin → Adenylated molybdopterin + Diphosphate  (cytosol)
   Genes: WP_069979900.1

74. Bis-molybdenum cofactor synthase
   Molybdenum cofactor + Adenylated molybdopterin → AMP + Bis-molybdenum cofactor + Cu2+  (cytosol)
   Genes: WP_069979921.1 or WP_083273678.1

75. Bis-molybdopterin guanine dinucleotide synthase (single GDP)
   Bis-molybdenum cofactor + GTP + H+ → Bis-molybdopterin mono-guanine dinucleotide + Diphosphate  (cytosol)
   Genes: WP_069975355.1 or WP_069979910.1

76. Bis-molybdopterin guanine dinucleotide synthase
   Bis-molybdopterin mono-guanine dinucleotide + GTP + H+ → Bis-molybdopterin guanine dinucleotide + Diphosphate  (cytosol)
   Genes: WP_069975355.1 or WP_069979910.1

77. Molybdenum cofactor synthase
   2 H+ + Molybdate + Adenylated molybdopterin → AMP + Cu2+ + H2O + Molybdenum cofactor  (cytosol)
   Genes: WP_069979921.1 or WP_083273678.1

78. 3,4-Dihydroxy-2-butanone-4-phosphate synthase, EC 4.1.99.12
   D-Ribulose 5-phosphate → 3,4-dihydroxy-2-butanone 4-phosphate + Formate + H+  (cytosol)
   Genes: WP_069979718.1

79. Riboflavin synthase, EC 2.5.1.78
   4-(1-D-Ribitylamino)-5-aminouracil + 3,4-dihydroxy-2-butanone 4-phosphate → 6,7-Dimethyl-8-(1-D-ribityl)lumazine + 2 H2O + Phosphate  (cytosol)
   Genes: WP_069979716.1

80. Riboflavin synthase, EC 2.5.1.9
   2 6,7-Dimethyl-8-(1-D-ribityl)lumazine → 4-(1-D-Ribitylamino)-5-aminouracil + Riboflavin  (cytosol)

81. Riboflavin kinase, EC 2.7.1.26
   ATP + Riboflavin → ADP + FMN + H+  (cytosol)
   Genes: WP_069973784.1

82. FMN adenylyltransferase, EC 2.7.7.2
   ATP + FMN + H+ → FAD + Diphosphate  (cytosol)
   Genes: WP_069973784.1

83. FMN reductase, EC 1.5.1.42
   FMN + H+ + NADH → Reduced FMN + NAD+  (cytosol)

84. Erythrose 4-phosphate dehydrogenase, EC 1.2.1.72
   D-Erythrose 4-phosphate + H2O + NAD+ ⇌ 4-Phospho-D-erythronate + 2 H+ + NADH  (cytosol)

85. Erythronate 4-phosphate (4per) dehydrogenase, EC 1.1.1.290
   4-Phospho-D-erythronate + NAD+ ⇌ H+ + NADH + 2-Oxo-3-hydroxy-4-phosphobutanoate  (cytosol)
   Genes: WP_069977091.1

86. Glutathione hydralase (periplasmic), EC 3.4.19, 3.4.19.13
   Reduced glutathione + H2O → Cys-Gly + L-Glutamate  (periplasm)

87. GTP cyclohydrolase I, EC 3.5.4.16
   GTP + H2O → 2-Amino-4-hydroxy-6-(erythro-1,2,3-trihydroxypropyl)dihydropteridine triphosphate + Formate + H+  (cytosol)
   Genes: WP_069979729.1 or WP_069980906.1

88. Dihydroneopterin triphosphate pyrophosphatase, EC 3.6.1.67
   2-Amino-4-hydroxy-6-(erythro-1,2,3-trihydroxypropyl)dihydropteridine triphosphate + H2O → Dihydroneopterin monophosphate + H+ + Diphosphate  (cytosol)
   Genes: WP_069974632.1 or WP_069974757.1 or WP_069977019.1 or WP_069981318.1

89. Dihydroneopterin monophosphate dephosphorylase, EC 3.6.1.-
   Dihydroneopterin monophosphate + H2O → Dihydroneopterin + Phosphate  (cytosol)
   Genes: WP_069974757.1 or WP_069974800.1 or WP_069974808.1 or WP_069977019.1

90. Dihydroneopterin aldolase reversible, EC 4.1.2.25
   Dihydroneopterin ⇌ 6-hydroxymethyl dihydropterin + Glycolaldehyde  (cytosol)

91. 6-hydroxymethyl-dihydropterin pyrophosphokinase, EC 2.7.6.3
   6-hydroxymethyl dihydropterin + ATP → 6-hydroxymethyl-dihydropterin pyrophosphate + AMP + H+  (cytosol)
   Genes: WP_069980909.1

92. GTP cyclohydrolase II (25drapp), EC 3.5.4.25
   GTP + 3 H2O → 2,5-Diamino-6-(ribosylamino)-4-(3H)-pyrimidinone 5'-phosphate + Formate + 2 H+ + Diphosphate  (cytosol)
   Genes: WP_069979718.1

93. Diaminohydroxyphosphoribosylaminopryrimidine deaminase (25drapp), EC 3.5.4.26
   2,5-Diamino-6-(ribosylamino)-4-(3H)-pyrimidinone 5'-phosphate + H+ + H2O → 5-Amino-6-(5'-phosphoribosylamino)uracil + Ammonium  (cytosol)

94. 5-amino-6-(5-phosphoribosylamino)uracil reductase, EC 1.1.1.193
   5-Amino-6-(5'-phosphoribosylamino)uracil + H+ + NADPH → 5-Amino-6-(5'-phosphoribitylamino)uracil + NADP+  (cytosol)
   Genes: WP_069981532.1

95. Pyrimidine phosphatase, EC 3.1.3.-
   5-Amino-6-(5'-phosphoribitylamino)uracil + H2O → 4-(1-D-Ribitylamino)-5-aminouracil + Phosphate  (cytosol)

96. GTP diphosphokinase, EC 2.7.6.5
   ATP + GTP → AMP + Guanosine 3'-diphosphate 5'-triphosphate + H+  (cytosol)
   Genes: WP_069979772.1 or WP_069980512.1 or WP_069981134.1

97. Guanosine 3'-diphosphate 5'-triphosphate 3'-diphosphatase, EC 3.1.7.2
   Guanosine 3'-diphosphate 5'-triphosphate + H2O → GTP + Diphosphate  (cytosol)

98. Hydroxymethylpyrimidine kinase (ATP), EC 2.7.1.49
   4-Amino-5-hydroxymethyl-2-methylpyrimidine + ATP → 4-Amino-2-methyl-5-phosphomethylpyrimidine + ADP + H+  (cytosol)
   Genes: WP_069976045.1

99. Isochorismate synthase, EC 5.4.4.2
   Chorismate ⇌ Isochorismate  (cytosol)

100. Lipoyl(octanoyl) transferase
   H+ + Octanoyl-ACP (n-C8:0ACP) → Acyl carrier protein + Octanoate (protein bound)  (cytosol)
   Genes: WP_069981220.1

101. 3-methyl-2-oxobutanoate hydroxymethyltransferase, EC 2.1.2.11
   3-Methyl-2-oxobutanoate + H2O + 5,10-Methylenetetrahydrofolate → 2-Dehydropantoate + 5,6,7,8-Tetrahydrofolate  (cytosol)
   Genes: WP_083273341.1

102. 2-dehydropantoate 2-reductase, EC 1.1.1.169
   2-Dehydropantoate + H+ + NADPH → NADP+ + (R)-Pantoate  (cytosol)
   Genes: WP_069974639.1 or WP_069980932.1

103. Pantothenate synthase, EC 6.3.2.1
   Beta-Alanine + ATP + (R)-Pantoate → AMP + H+ + (R)-Pantothenate + Diphosphate  (cytosol)

104. Pantothenate kinase, EC 2.7.1.33
   ATP + (R)-Pantothenate → D-4'-Phosphopantothenate + ADP + H+  (cytosol)
   Genes: WP_069978553.1

105. Phosphopantothenate-cysteine ligase, EC 6.3.2.5
   D-4'-Phosphopantothenate + CTP + L-Cysteine → N-((R)-4-Phosphopantothenoyl)-L-cysteine + CMP + H+ + Diphosphate  (cytosol)
   Genes: WP_069973972.1

106. Phosphopantothenoylcysteine decarboxylase, EC 4.1.1.36
   N-((R)-4-Phosphopantothenoyl)-L-cysteine + H+ → CO2 + Pantetheine 4'-phosphate  (cytosol)
   Genes: WP_069973972.1

107. Pantetheine-phosphate adenylyltransferase, EC 2.7.7.3
   ATP + H+ + Pantetheine 4'-phosphate → Dephospho-CoA + Diphosphate  (cytosol)
   Genes: WP_069973957.1

108. Dephospho-CoA kinase, EC 2.7.1.24
   ATP + Dephospho-CoA → ADP + CoA + H+  (cytosol)
   Genes: WP_069981037.1

109. NAD diphosphatase, EC 3.6.1.9
   H2O + NAD+ → AMP + 2 H+ + NMN  (cytosol)
   Genes: WP_069975878.1 or WP_069980642.1

110. Nicotinamide-nucleotide adenylyltransferase, EC 2.7.7.18
   ATP + H+ + NMN → NAD+ + Diphosphate  (cytosol)
   Genes: WP_069974566.1 or WP_083273626.1

111. NAD kinase, EC 2.7.1.23
   ATP + NAD+ → ADP + H+ + NADP+  (cytosol)
   Genes: WP_069974649.1 or WP_083273354.1

112. NAD synthase (nh3), EC 6.3.1.5
   ATP + Deamino-NAD+ + Ammonium → AMP + H+ + NAD+ + Diphosphate  (cytosol)
   Genes: WP_069974175.1

113. Nicotinamidase, EC 3.5.1.19
   H2O + Nicotinamide → Nicotinate + Ammonium  (cytosol)
   Genes: WP_069981041.1 or WP_083273379.1 or WP_083273597.1

114. Octanoate non-lipoylated apo domain ligase
   ATP + H+ + Octanoate (n-C8:0) → AMP + Octanoate (protein bound) + Diphosphate  (cytosol)
   Genes: WP_069978819.1

115. Ribosylnicotinamide kinase, EC 2.7.1.22
   ATP + N Ribosylnicotinamide C11H15N2O5 → ADP + H+ + NMN  (cytosol)
   Genes: WP_069974566.1

116. O-succinylbenzoate-CoA synthase, EC 4.2.1.113
   2-Succinyl-6-hydroxy-2,4-cyclohexadiene-1-carboxylate → H2O + O-Succinylbenzoate  (cytosol)
   Genes: WP_069980381.1

117. O-succinylbenzoate-CoA ligase, EC 6.2.1.26
   ATP + CoA + O-Succinylbenzoate → AMP + Diphosphate + O-Succinylbenzoyl-CoA  (cytosol)

118. 1,4-dihydroxy-2-napthoyl-CoA synthase
   H+ + O-Succinylbenzoyl-CoA → 1,4-dihydroxy-2-napthoyl-CoA + H2O  (cytosol)

119. 1,4-dihydroxy-2-napthoyl-CoA thioesterase
   1,4-dihydroxy-2-napthoyl-CoA + H2O → CoA + 1,4-Dihydroxy-2-naphthoate + H+  (cytosol)
   Genes: WP_069979978.1

Genes: WP_069974555.1, WP_069980905.1, WP_083273794.1, WP_069980903.1, WP_069980904.1, WP_069976015.1, WP_069979333.1, WP_069979651.1, WP_069979781.1, WP_069980473.1, WP_083273573.1, WP_069980865.1, WP_069981532.1, WP_069979921.1, WP_083273678.1, WP_069975355.1, WP_069979910.1, WP_083273875.1, WP_069978260.1, WP_069976639.1, WP_069974734.1, WP_069979923.1, WP_069979922.1, WP_069981138.1, WP_069973943.1, WP_069979718.1, WP_069974414.1, WP_069974790.1, WP_069977926.1, WP_069975513.1, WP_069975514.1, WP_069979978.1, WP_069980907.1, WP_069973703.1, WP_083273543.1, WP_069973657.1, WP_069981639.1, WP_069974757.1, WP_069974800.1, WP_069974808.1, WP_069977019.1, WP_069974632.1, WP_069981318.1, WP_069981037.1, WP_069974639.1, WP_069980932.1, WP_069973796.1, WP_069973700.1, WP_083273824.1, WP_069973784.1, WP_069976064.1, WP_069980706.1, WP_069980699.1, WP_069978658.1, WP_069979729.1, WP_069980906.1, WP_069979772.1, WP_069980512.1, WP_069981134.1, WP_069980703.1, WP_069976045.1, WP_069980909.1, WP_069981161.1, WP_083273790.1, WP_069981220.1, WP_083273765.1, WP_069973794.1, WP_069981470.1, WP_069981491.1, WP_069978628.1, WP_069981562.1, WP_083273341.1, WP_069979900.1, WP_069979924.1, WP_069979902.1, WP_069975878.1, WP_069980642.1, WP_069974649.1, WP_083273354.1, WP_069974175.1, WP_069974566.1, WP_083273626.1, WP_069981041.1, WP_083273379.1, WP_083273597.1, WP_069978929.1, WP_069978819.1, WP_069979806.1, WP_069975429.1, WP_083273752.1, WP_069977091.1, WP_069978553.1, WP_069980705.1, WP_069973972.1, WP_069976437.1, WP_069977812.1, WP_069973957.1, WP_069978644.1, WP_069977127.1, WP_069979716.1, WP_069980702.1, WP_069980381.1, WP_069979895.1, WP_069974245.1, WP_069974478.1, WP_069975863.1, WP_069976041.1, WP_069973798.1, WP_069980704.1

Subsystem: Cofactor and Prosthetic Group Biosynthesis